TRNA-queuosine biosynthesis in Flintibacter faecis

Class: tRNA modification. Proteins placed by automatic annotation (unreviewed entries).

Member: tRNA-guanosine(34) preQ1 transglycosylase (EC 2.4.2.29). Genes: tgt (H8S55_07290, A0A8J6M5L2)
  7-aminomethyl-7-carbaguanine + guanosine(34) in tRNA = 7-aminomethyl-7-carbaguanosine(34) in tRNA + guanine [RHEA:24104]
Member: S-adenosylmethionine:tRNA ribosyltransferase-isomerase (EC 2.4.99.17). Genes: queA (H8S55_07265, A0A8J6J4M4)
  7-aminomethyl-7-carbaguanosine(34) in tRNA + S-adenosyl-L-methionine = epoxyqueuosine(34) in tRNA + adenine + L-methionine + 2 H(+) [RHEA:32155]
Member: epoxyqueuosine reductase (EC 1.17.99.6). Genes: queH (H8S55_12290, A0A8J6M552)
  epoxyqueuosine(34) in tRNA + AH2 = queuosine(34) in tRNA + A + H2O [RHEA:32159]
